Quorum sensing - Thermococcus aggregans
KEGG pathway tagg02024
Organism: Thermococcus aggregans (Prokaryotes > Archaea > Methanobacteriota > Thermococcus)
The steps and any description are KEGG's general ones. This genome's genes are matched to them by orthology.
Only part of this genome's gene assignments is listed here.
Class: Cellular Processes > Cellular community - prokaryotes

Genes:
* secY (NF865_01140): preprotein translocase subunit SecY [K03076]
* ftsY (NF865_00640): fused signal recognition particle receptor [K03110]
